Pathway: Cobalamin transport and metabolism - Arenibacter antarcticus
KEGG pathway aanr04980
Organism: Arenibacter antarcticus (Prokaryotes > Bacteria > Bacteroidota > Arenibacter)
Derived from the reference map by orthology, which does not show that the pathway is active here.
Only part of this genome's gene assignments is listed here.
Class: Organismal Systems > Digestive system

[Interactions and regulation (reference wiring, genes placed by orthology)]
yvqK activates Cob(II)alamin by binding.
Cobamide coenzyme activates icmF_1/mutB.

[Genes]
metH_1 (KCTC52924_00480): 5-methyltetrahydrofolate--homocysteine methyltransferase [K00548; EC 2.1.1.13]
metH_2 (KCTC52924_00482): 5-methyltetrahydrofolate--homocysteine methyltransferase [K00548; EC 2.1.1.13]
yvqK (KCTC52924_02497): cob(I)alamin adenosyltransferase [K00798; EC 2.5.1.17]
icmF_1 (KCTC52924_00227): methylmalonyl-CoA mutase [K01847; EC 5.4.99.2]
mutB (KCTC52924_00228): methylmalonyl-CoA mutase [K01847; EC 5.4.99.2]
